# Predicted complex CRELD1-SCN9A
Organism: Homo sapiens
Complex Portal accession: CPX-14297

Components:
- SCN9A (Sodium channel protein type 9 subunit alpha, UniProt Q15858)
- CRELD1 (Protein disulfide isomerase CRELD1, UniProt Q96HD1)

hu.MAP: huMAP3_05034.1
Evidence: machine learning method evidence used in automatic assertion (ECO:0008004)